AGORA2 Enterococcus faecalis ERR2221251: Arginine and proline metabolism
Organism: Enterococcus faecalis ERR2221251
14 reactions and 16 genes.

reaction | equation | compartment | EC | gene rule | PMID
5-deoxyadenosine nuclosidase | 5-Deoxyadenosine + Water => 5-deoxyribose + Adenine | cytosol | - | - | -
Adenosylmethionine Decarboxylase | S-Adenosyl-L-methionine + proton => S-Adenosylmethioninamine + Carbon dioxide | cytosol | 4.1.1.50 | - | -
Agmantine deiminase | agmatinium(2+) + Water => N-Carbamoylputrescine + Ammonium | cytosol | 3.5.3.12 | ERR2221251.contigs.RAST.CDS.1054 | -
Arginine deiminase | L-arginine + Water => L-citrulline + Ammonium | cytosol | 3.5.3.6 | ERR2221251.contigs.RAST.CDS.636 | -
Carbamate kinase | ATP + Carbon dioxide + Ammonium <=> ADP + Carbamoyl phosphate + 2 proton | cytosol | 2.7.2.2 | ERR2221251.contigs.RAST.CDS.762 or ERR2221251.contigs.RAST.CDS.1053 or ERR2221251.contigs.RAST.CDS.634 or ERR2221251.contigs.RAST.CDS.1561 | -
L-Erythro-4-Hydroxyglutamate:2-Oxoglutarate Aminotransferase | 2-Oxoglutarate + erythro-4-hydroxy-L-glutamate(1-) => 4-hydroxy-2-oxoglutarate(2-) + L-glutamate | cytosol | 2.6.1.1 | ERR2221251.contigs.RAST.CDS.1245 or ERR2221251.contigs.RAST.CDS.2039 | -
2-dehydro-3-deoxy-phosphogluconate aldolase | 4-hydroxy-2-oxoglutarate(2-) <=> glyoxylate + Pyruvate | cytosol | 4.1.2.14 | (ERR2221251.contigs.RAST.CDS.1451 or ERR2221251.contigs.RAST.CDS.728) and (ERR2221251.contigs.RAST.CDS.728 or ERR2221251.contigs.RAST.CDS.1451) | -
glutamate 5-kinase | ATP + L-glutamate => ADP + L-Glutamate 5-phosphate | cytosol | 2.7.2.11 | ERR2221251.contigs.RAST.CDS.510 | -
Glutamate-5-semialdehyde dehydrogenase, reversible | L-Glutamate 5-phosphate + proton + Nicotinamide adenine dinucleotide phosphate - reduced <=> L-Glutamate 5-semialdehyde + Nicotinamide adenine dinucleotide phosphate + hydrogenphosphate | cytosol | 1.2.1.41 | ERR2221251.contigs.RAST.CDS.509 | -
methylthioadenosine nucleosidase | 5-Methylthioadenosine + Water => 5-Methylthio-D-ribose + Adenine | cytosol | 3.2.2.16 | ERR2221251.contigs.RAST.CDS.1668 and ERR2221251.contigs.RAST.CDS.1668 | -
ornithine cyclodeaminase | Ornithine => Ammonium + L-proline | cytosol | 4.3.1.12 | ERR2221251.contigs.RAST.CDS.1171 | -
L-ProlineNADP+ 5-oxidoreductase | Nicotinamide adenine dinucleotide phosphate + L-proline <=> 1-Pyrroline-5-carboxylate + 2 proton + Nicotinamide adenine dinucleotide phosphate - reduced | cytosol | 1.5.1.2 | ERR2221251.contigs.RAST.CDS.2091 or ERR2221251.contigs.RAST.CDS.1314 | -
L-ProlineNAD+ 5-Oxidoreductase | Nicotinamide adenine dinucleotide + L-proline => 1-Pyrroline-5-carboxylate + 2 proton + Nicotinamide adenine dinucleotide - reduced | cytosol | 1.5.1.2, 1.5.99.8 | ERR2221251.contigs.RAST.CDS.1314 or ERR2221251.contigs.RAST.CDS.2091 | -
ornithine transaminase | 2-Oxoglutarate + Ornithine => L-Glutamate 5-semialdehyde + L-glutamate | cytosol | 2.6.1.13 | - | -

Genes: ERR2221251.contigs.RAST.CDS.1054, ERR2221251.contigs.RAST.CDS.636, ERR2221251.contigs.RAST.CDS.762, ERR2221251.contigs.RAST.CDS.1053, ERR2221251.contigs.RAST.CDS.634, ERR2221251.contigs.RAST.CDS.1561, ERR2221251.contigs.RAST.CDS.1451, ERR2221251.contigs.RAST.CDS.728, ERR2221251.contigs.RAST.CDS.1245, ERR2221251.contigs.RAST.CDS.2039, ERR2221251.contigs.RAST.CDS.509, ERR2221251.contigs.RAST.CDS.510, ERR2221251.contigs.RAST.CDS.1668, ERR2221251.contigs.RAST.CDS.1171, ERR2221251.contigs.RAST.CDS.2091, ERR2221251.contigs.RAST.CDS.1314